MapMan bin: Solute transport > carrier-mediated transport > CDF superfamily > CaCA family > cation exchanger (NCL/EF-CAX)
Species: Lotus japonicus
Database: MapMan bin assignment (PLAZA 5.0)
Identifier: 24.2.9.1.4
Parent bin: Solute transport > carrier-mediated transport > CDF superfamily > CaCA family

Genes assigned to this bin (2):
- Lj3g0011696
- Lj3g0017309
